AGORA2 Klebsiella sp 1 1 55: NAD metabolism
Organism: Klebsiella sp 1 1 55
18 reactions and 18 genes.
Reactions are grouped by the subsystem they have in other AGORA2 strains.

1. L-aspartate oxidase (ASPO1), EC 1.4.3.16
   L-aspartate + H2O + O2 -> Hydrogen peroxide + Ammonium + Oxaloacetate  (cytoplasm)
   Genes: 469608.3.peg.12

2. L-aspartate oxidase (ASPO6), EC 1.4.3.16
   L-aspartate + O2 -> Hydrogen peroxide + H+ + Iminoaspartate  (cytoplasm)
   Genes: 469608.3.12.peg

3. quinolinate synthase (QULNS), EC 4.1.99.-
   Dihydroxyacetone phosphate + Iminoaspartate -> 2 H2O + phosphate + quinolinate(2-)  (cytoplasm)
   Genes: 469608.3.1846.peg

4. Nicotinate-Nucleotide Diphosphorylase (Carboxylating) (NNDPR), EC 2.4.2.19
   2 H+ + 5-Phospho-alpha-D-ribose 1-diphosphate + quinolinate(2-) -> CO2 + Nicotinate D-ribonucleotide + Diphosphate  (cytoplasm)
   Genes: 469608.3.4361.peg

5. Nicotinate-Nucleotide Adenylyltransferase (NNATr), EC 2.7.7.1, 2.7.7.18
   ATP + H+ + Nicotinate D-ribonucleotide -> Deamino-NAD+ + Diphosphate  (cytoplasm)
   Genes: 469608.3.1771.peg

6. NAD synthase (nh3) (NADS1), EC 6.3.1.5, 6.3.5.1
   ATP + Deamino-NAD+ + Ammonium -> AMP + H+ + NAD+ + Diphosphate  (cytoplasm)
   Genes: 469608.3.4731.peg

7. Nicotinate-nucleotide dimethylbenzimidazole phosphoribosyltransferase (NNDMBRT), EC 2.4.2.21
   5,6-Dimethylbenzimidazole + Nicotinate D-ribonucleotide -> N1-(5-Phospho-alpha-D-ribosyl)-5,6-dimethylbenzimidazole + H+ + Nicotinate  (cytoplasm)
   Genes: 469608.3.peg.181 or 469608.3.peg.3096

8. NAPRTase (NAPRT), EC 2.4.2.11
   H+ + Nicotinate + 5-Phospho-alpha-D-ribose 1-diphosphate -> Nicotinate D-ribonucleotide + Diphosphate  (cytoplasm)
   Genes: 469608.3.peg.2054

9. Nicotinate D-Ribonucleotide Phosphohydrolase (NT5C), EC 3.1.3.-, 3.1.3.5
   H2O + Nicotinate D-ribonucleotide -> Nicotinate D-ribonucleoside + phosphate  (cytoplasm)
   Genes: 469608.3.peg.2512

10. nucleotide phosphatase (NP1_r), EC 2.4.2.1
   H+ + Nicotinate + alpha-D-Ribose 1-phosphate <-> Nicotinate D-ribonucleoside + phosphate  (cytoplasm)
   Genes: 469608.3.peg.4485 or 469608.3.peg.4663

11. L-aspartate oxidase (ASPO7), EC 1.4.3.16
   L-aspartate + FMN -> Reduced FMN + H+ + Iminoaspartate  (cytoplasm)
   Genes: 469608.3.peg.12

12. NAD Kinase (NADK), EC 2.7.1.23
   ATP + NAD+ -> ADP + H+ + NADP+  (cytoplasm)
   Genes: 469608.3.peg.2723

13. NAD kinase (dTTP) (NADK2), EC 2.7.1.23
   dTTP + NAD+ -> dTDP + H+ + NADP+  (cytoplasm)
   Genes: 469608.3.peg.2723

14. nicotinamide-nucleotide adenylyltransferase (NMNAT), EC 2.7.7.1, 2.7.7.18
   ATP + H+ + NMN -> NAD+ + Diphosphate  (cytoplasm)
   Genes: 469608.3.peg.4480

15. NMN phosphatase (NMNPH), EC 3.1.3.2
   ADP + H+ + NMN -> ATP + N-Ribosylnicotinamide  (cytoplasm)
   Genes: 469608.3.peg.4480

16. Purine-Nucleoside Phosphorylase (PNP), EC 2.4.2.-, 2.4.2.1
   phosphate + N-Ribosylnicotinamide <-> H+ + Nicotinamide + alpha-D-Ribose 1-phosphate  (cytoplasm)
   Genes: 469608.3.peg.4485 or 469608.3.peg.4663

17. nicotinamidase (NNAM), EC 3.5.1.19
   H2O + Nicotinamide -> Nicotinate + Ammonium  (cytoplasm)
   Genes: 469608.3.peg.4600

18. NAD(P) transhydrogenase (B-specific) (THD1), EC 1.6.1.1
   NAD+ + NADPH <-> NADH + NADP+  (cytoplasm)
   Genes: (469608.3.peg.1375 and 469608.3.peg.1376) or 469608.3.peg.4862